Glycerol degradation via glycerol kinase pathway in Mycoplasmopsis alligatoris A21JP2

Class: Polyol metabolism. Proteins placed by automatic annotation (unreviewed entries).

Sub-pathway: sn-glycerol 3-phosphate from glycerol
Step 1 of 1: glycerol kinase (EC 2.7.1.30). Genes: glpK (MALL_0442, D4XWI8)
  glycerol + ATP = sn-glycerol 3-phosphate + ADP + H(+) [RHEA:21644]
